# Multi-process regulation > Programmed Cell Death (PCD) system > PCD regulatory factor (PDCD5)

Organism: Glycine max
Source: MapMan bin assignment (PLAZA 5.0)

Genes assigned to this bin (2):
- LOC100786356 (DNA-binding protein DDB_G0278111)
- LOC100305716 (uncharacterized LOC100305716)

Identifier: 27.2.8
Parent bin: Multi-process regulation > Programmed Cell Death (PCD) system
